Pathway: C5-Branched dibasic acid metabolism - Pyrofollis japonicus
KEGG pathway pare00660
Organism: Pyrofollis japonicus (Prokaryotes > Archaea > Thermoproteota > Pyrofollis)
Genes are placed on KEGG's reference pathway by orthology. The organism may not use every step.
Class: Metabolism > Carbohydrate metabolism

Reactions:
- (R)-2-Methylmalate <=> 2-Methylmaleate. (R)-2-Methylmalate <=> 2-Methylmaleate + H2O (R03896, EC 4.2.1.35). Catalysed by 3-isopropylmalate/(R)-2-methylmalate dehydratase large subunit: PYJP_08350; 3-isopropylmalate/(R)-2-methylmalate dehydratase small subunit: PYJP_08360.
- 2-Methylmaleate <=> D-erythro-3-Methylmalate. 2-Methylmaleate + H2O <=> D-erythro-3-Methylmalate (R03898, EC 4.2.1.35). Catalysed by 3-isopropylmalate/(R)-2-methylmalate dehydratase large subunit: PYJP_08350; 3-isopropylmalate/(R)-2-methylmalate dehydratase small subunit: PYJP_08360.
- Itaconate <=> Itaconyl-CoA. ATP + Itaconate + CoA <=> ADP + Orthophosphate + Itaconyl-CoA (R02404, EC 6.2.1.5). Catalysed by succinyl-CoA synthetase alpha subunit: sucD (PYJP_07580); succinyl-CoA synthetase beta subunit: sucC (PYJP_07570).
